Solute transport > carrier-mediated transport > CPA superfamily > CPA-1 family > proton:cation antiporter (NHX)
Cucumis sativus, MapMan bin assignment (MapMan store resource 536)

Identifier: 24.2.8.1.1
Parent bin: Solute transport > carrier-mediated transport > CPA superfamily > CPA-1 family

Genes assigned to this bin (5):
csav3_1g015620, csav3_1g039520, csav3_6g005700, csav3_7g018780, csav3_7g028690
